Brassinosteroid biosynthesis in Cupriavidus pinatubonensis (strain JMP134 / LMG 1197)
Subsystem of Path2Models BMID000000141901, a genome-scale metabolic model of Cupriavidus pinatubonensis (strain JMP134 / LMG 1197). It holds 1 reaction and 1 gene.
The model assigns no subsystems; reactions are grouped by the KEGG pathway of their KEGG reaction, so a group may be only a fragment of its pathway. Arrows are two-way because the pipeline did not curate directions.

1. Delta5-3-ketosteroid isomerase (MNXR17286_i), EC 5.3.3.1
   campest-4-en-3beta-ol <-> campesterol  (intracellular)
   Genes: MetaCyc_GIW3_1531_MONOMER
   KEGG R07427